Organism: Methylococcus capsulatus str. Bath. Proteins placed by automatic annotation (unreviewed entries).

Member. Genes: hypF (MCA1604, Q607Z3)
  C-terminal L-cysteinyl-[HypE protein] + carbamoyl phosphate + ATP + H2O = C-terminal S-carboxamide-L-cysteinyl-[HypE protein] + AMP + phosphate + diphosphate + H(+) [RHEA:55636]

Pathway: [NiFe] hydrogenase maturation (protein modification) in Methylococcus capsulatus str. Bath.
